1-deoxy-D-xylulose 5-phosphate biosynthesis in Pseudorhodoferax soli

Class: Metabolic intermediate biosynthesis. Proteins placed by automatic annotation (unreviewed entries).

Sub-pathway: 1-deoxy-D-xylulose 5-phosphate from D-glyceraldehyde 3-phosphate and pyruvate
Step 1 of 1: 1-deoxy-D-xylulose-5-phosphate synthase (EC 2.2.1.7). Genes: dxs (DES41_103571, A0A368XY94)
  D-glyceraldehyde 3-phosphate + pyruvate + H(+) = 1-deoxy-D-xylulose 5-phosphate + CO2 [RHEA:12605]
